AGORA2 Clostridium viride DSM 6836: Arginine and proline metabolism
Organism: Clostridium viride DSM 6836
19 reactions and 21 genes.

reaction | equation | compartment | EC | gene rule | PMID
1P4H2CBXLAH: 1-Pyrroline-4-hydroxy-2-carboxylate aminohydrolase (decyclizing) | 1-Pyrroline-4-hydroxy-2-carboxylate + H2O + H+ <-> 2,5-Dioxopentanoate + Ammonium | cytosol | 3.5.4.22 | g.240353.CDS.1150 | -
ACOTA: acetylornithine transaminase | N(2)-acetyl-L-ornithine + 2-Oxoglutarate <-> 2-acetamido-5-oxopentanoate + L-glutamate | cytosol | 2.6.1.11 | g.240353.CDS.2228 or g.240353.CDS.2104 | -
GLU5K: glutamate 5-kinase | ATP + L-glutamate -> ADP + L-Glutamate 5-phosphate | cytosol | 2.7.2.11 | g.240353.CDS.1610 | -
G5SDr: Glutamate-5-semialdehyde dehydrogenase, reversible | L-Glutamate 5-phosphate + H+ + NADPH <-> L-Glutamate 5-semialdehyde + NADP+ + phosphate | cytosol | 1.2.1.41 | g.240353.CDS.1735 | -
ORNTAC: ornithine transacetylase | N(2)-acetyl-L-ornithine + L-glutamate <-> N-acetyl-L-glutamate(2-) + Ornithine | cytosol | 2.3.1.35 | g.240353.CDS.2111 | -
ACGK: acetylglutamate kinase | N-acetyl-L-glutamate(2-) + ATP -> N-acetyl-L-gamma-glutamyl phosphate(3-) + ADP | cytosol | 2.7.2.8 | g.240353.CDS.2253 or g.240353.CDS.2253 | -
ADMDCr: Adenosylmethionine Decarboxylase | S-Adenosyl-L-methionine + H+ <-> S-Adenosylmethioninamine + CO2 | cytosol | 4.1.1.50 | g.240353.CDS.762 | -
AMID: amidase | 4-Guanidinobutanamide + H2O -> 4-Guanidinobutanoate + Ammonium | cytosol | 3.5.1.4 | g.240353.CDS.889 | -
AMID2: amidase | H2O + 2-Phenylacetamide -> Ammonium + phenylacetate | cytosol | 3.5.1.4 | g.240353.CDS.889 | -
AMID4: amidase | Acetamide + H2O -> Acetate + Ammonium | cytosol | 3.5.1.4 | g.240353.CDS.889 | -
AMID5: amidase | Acrylamide + H2O -> acrylate + Ammonium | cytosol | 3.5.1.4 | g.240353.CDS.889 | -
ARGDC: arginine decarboxylase | L-arginine + H+ -> agmatinium(2+) + CO2 | cytosol | 4.1.1.19 | g.240353.CDS.1802 or g.240353.CDS.638 | -
AGMT: agmatinase | agmatinium(2+) + H2O -> Putrescine + Urea | cytosol | 3.5.3.11 | g.240353.CDS.839 | -
EHGLAT: L-Erythro-4-Hydroxyglutamate:2-Oxoglutarate Aminotransferase | 2-Oxoglutarate + erythro-4-hydroxy-L-glutamate(1-) -> 4-hydroxy-2-oxoglutarate(2-) + L-glutamate | cytosol | 2.6.1.1 | g.240353.CDS.1272 or g.240353.CDS.940 or g.240353.CDS.1107 or g.240353.CDS.507 or g.240353.CDS.1636 | -
GGGABADr: gamma-glutamyl-gamma aminobutyric acid dehydrogenase | gamma-glutamyl-gamma-butyraldehyde + H2O + NADP+ <-> gamma-glutamyl-gamma aminobutyric acid + 2 H+ + NADPH | cytosol | 1.2.1.- | g.240353.CDS.36 | -
GGGABARr: Gamma-glutamyl-gamma aminobutyric acid dehydrogenase, NAD | gamma-glutamyl-gamma-butyraldehyde + H2O + NAD+ <-> gamma-glutamyl-gamma aminobutyric acid + 2 H+ + NADH | cytosol | 1.2.1.- | g.240353.CDS.36 | -
MTRI: 5-Methylthioribose-1-Phosphate Isomerase | 5-Methylthio-5-deoxy-D-ribose 1-phosphate <-> 5-Methylthio-5-deoxy-D-ribulose 1-phosphate | cytosol | 5.3.1.23 | g.240353.CDS.2119 or g.240353.CDS.1317 | -
P5CRyr: L-ProlineNADP+ 5-oxidoreductase | NADP+ + L-proline <-> 1-Pyrroline-5-carboxylate + 2 H+ + NADPH | cytosol | 1.5.1.2 | g.240353.CDS.1589 | -
PRO1x: L-ProlineNAD+ 5-Oxidoreductase | NAD+ + L-proline -> 1-Pyrroline-5-carboxylate + 2 H+ + NADH | cytosol | 1.5.1.2, 1.5.99.8 | g.240353.CDS.1589 | -

Genes: g.240353.CDS.1150, g.240353.CDS.2253, g.240353.CDS.2228, g.240353.CDS.2104, g.240353.CDS.762, g.240353.CDS.839, g.240353.CDS.889, g.240353.CDS.1802, g.240353.CDS.638, g.240353.CDS.1272, g.240353.CDS.940, g.240353.CDS.1107, g.240353.CDS.507, g.240353.CDS.1636, g.240353.CDS.1735, g.240353.CDS.36, g.240353.CDS.1610, g.240353.CDS.2119, g.240353.CDS.1317, g.240353.CDS.2111, g.240353.CDS.1589